Peptide metabolism in Kluyvera georgiana ATCC 51603
Subsystem of AGORA2 Kluyvera georgiana ATCC 51603, a genome-scale metabolic model of Kluyvera georgiana ATCC 51603, version 2.01. It holds 18 reactions and 7 genes.
Reactions are grouped by the subsystem they have in other AGORA2 strains.

1. Hydrolysis of L-alanyl-L-aspartate, EC 3.4.11.23
   L-alanyl-L-aspartate + Water ⇌ L-alanine + L-aspartate  (cytoplasm)
   Genes: M989_RS17985 or M989_RS16405 or M989_RS06795 or M989_RS21735 or M989_RS18285 or M989_RS20925 or M989_RS06545 or M989_RS20925

2. Hydrolysis of L-alanyl-L-glutamine, EC 3.4.11.23
   L-alanyl-L-glutamine + Water ⇌ L-alanine + L-glutamine  (cytoplasm)
   Genes: M989_RS17985 or M989_RS16405 or M989_RS06795 or M989_RS21735 or M989_RS18285 or M989_RS20925 or M989_RS06545 or M989_RS20925

3. Hydrolysis of L-alanyl-L-glutamate, EC 3.4.11.23
   L-alanyl-L-glutamate + Water ⇌ L-alanine + L-glutamate  (cytoplasm)
   Genes: M989_RS17985 or M989_RS16405 or M989_RS06795 or M989_RS21735 or M989_RS18285 or M989_RS20925 or M989_RS06545 or M989_RS20925

4. Hydrolysis of L-alanylglycine, EC 3.4.11.23
   L-alanylglycine + Water ⇌ L-alanine + Glycine  (cytoplasm)
   Genes: M989_RS17985 or M989_RS06795 or M989_RS16405 or M989_RS21735 or M989_RS18285 or M989_RS20925 or M989_RS06545 or M989_RS20925

5. Hydrolysis of L-alanyl-L-histidine, EC 3.4.11.23
   L-alanyl-L-histidine + Water ⇌ L-alanine + L-histidine  (cytoplasm)
   Genes: M989_RS17985 or M989_RS16405 or M989_RS06795 or M989_RS21735 or M989_RS18285 or M989_RS20925 or M989_RS06545 or M989_RS20925

6. Hydrolysis of L-alanyl-L-leucine, EC 3.4.11.23
   L-alanyl-L-leucine + Water ⇌ L-alanine + L-leucine  (cytoplasm)
   Genes: M989_RS17985 or M989_RS06795 or M989_RS16405 or M989_RS21735 or M989_RS18285 or M989_RS20925 or M989_RS06545 or M989_RS20925

7. Hydrolysis of L-alanyl-L-threonine, EC 3.4.11.23
   L-alanyl-L-threonine + Water ⇌ L-alanine + L-threonine  (cytoplasm)
   Genes: M989_RS17985 or M989_RS06795 or M989_RS16405 or M989_RS21735 or M989_RS18285 or M989_RS20925 or M989_RS06545 or M989_RS20925

8. Hydrolysis of L-methionyl-L-alanine, EC 3.4.11.23
   Water + L-methionyl-L-alanine ⇌ L-alanine + L-methionine  (cytoplasm)
   Genes: M989_RS17985 or M989_RS06795 or M989_RS16405 or M989_RS21735 or M989_RS18285 or M989_RS20925 or M989_RS06545 or M989_RS20925

9. Hydrolysis of Glycyl-L-methionine, EC 3.4.11.23
   Glycyl-L-methionine + Water ⇌ Glycine + L-methionine  (cytoplasm)
   Genes: M989_RS17985 or M989_RS06795 or M989_RS16405 or M989_RS21735 or M989_RS18285 or M989_RS20925 or M989_RS06545 or M989_RS20925

10. Hydrolysis of Glycyl-L-asparagine, EC 3.4.11.23
   Glycyl-L-asparagine + Water ⇌ L-asparagine + Glycine  (cytoplasm)
   Genes: M989_RS17985 or M989_RS06795 or M989_RS16405 or M989_RS21735 or M989_RS18285 or M989_RS20925 or M989_RS06545 or M989_RS20925

11. Hydrolysis of Glycyl-L-aspartate, EC 3.4.11.23
   Glycyl-L-aspartate + Water ⇌ L-aspartate + Glycine  (cytoplasm)
   Genes: M989_RS17985 or M989_RS06795 or M989_RS16405 or M989_RS21735 or M989_RS18285 or M989_RS20925 or M989_RS06545 or M989_RS20925

12. Hydrolysis of Glycyl-L-glutamine, EC 3.4.11.23
   Glycyl-L-glutamine + Water ⇌ L-glutamine + Glycine  (cytoplasm)
   Genes: M989_RS17985 or M989_RS16405 or M989_RS06795 or M989_RS21735 or M989_RS18285 or M989_RS20925 or M989_RS06545 or M989_RS20925

13. Hydrolysis of Glycyl-L-glutamate, EC 3.4.11.23
   Glycyl-L-glutamate + Water ⇌ L-glutamate + Glycine  (cytoplasm)
   Genes: M989_RS17985 or M989_RS16405 or M989_RS06795 or M989_RS21735 or M989_RS18285 or M989_RS20925 or M989_RS06545 or M989_RS20925

14. Hydrolysis of Glycylleucine, EC 3.4.11.2
   Glycylleucine + Water ⇌ Glycine + L-leucine  (cytoplasm)
   Genes: M989_RS17985 or M989_RS06795 or M989_RS16405 or M989_RS21735 or M989_RS18285 or M989_RS20925 or M989_RS06545 or M989_RS20925

15. Hydrolysis of Glycylphenylalanine, EC 3.4.11.2
   Glycylphenylalanine + Water ⇌ Glycine + L-phenylalanine  (cytoplasm)
   Genes: M989_RS17985 or M989_RS06795 or M989_RS16405 or M989_RS21735 or M989_RS18285 or M989_RS20925 or M989_RS06545 or M989_RS20925

16. Hydrolysis of Prolylglycine, EC 3.4.13.18
   Glycylproline + Water ⇌ Glycine + L-proline  (cytoplasm)
   Genes: M989_RS17985 or M989_RS06795 or M989_RS16405 or M989_RS21735 or M989_RS18285 or M989_RS20925 or M989_RS06545 or M989_RS20925

17. Hydrolysis of Glycyl-L-tyrosine, EC 3.4.11.23
   Glycyl-L-tyrosine + Water ⇌ Glycine + L-tyrosine  (cytoplasm)
   Genes: M989_RS17985 or M989_RS06795 or M989_RS16405 or M989_RS21735 or M989_RS18285 or M989_RS20925 or M989_RS06545 or M989_RS20925

18. Gly-Cys aminopeptidase
   Gly-Cys + Water → L-cysteine + Glycine  (cytoplasm)
   Genes: M989_RS17985 or M989_RS06795 or M989_RS16405 or M989_RS21735 or M989_RS18285 or M989_RS20925 or M989_RS06545 or M989_RS20925

Genes: M989_RS17985, M989_RS16405, M989_RS06795, M989_RS21735, M989_RS18285, M989_RS20925, M989_RS06545